Organism: Thalassolituus maritimus. Proteins placed by automatic annotation (unreviewed entries).

Sub-pathway: ADP-L-glycero-beta-D-manno-heptose from D-glycero-beta-D-manno-heptose 7-phosphate
Step 3 of 4: D-glycero-beta-D-manno-heptose 1-phosphate adenylyltransferase (EC 2.7.7.70); D-glycero-beta-D-manno-heptose-7-phosphate kinase (EC 2.7.1.167). Genes: hldE (SAMN05421686_102261, A0A1N7JZI5)
  D-glycero-beta-D-manno-heptose 1-phosphate + ATP + H(+) = ADP-D-glycero-beta-D-manno-heptose + diphosphate [RHEA:27465]
  D-glycero-beta-D-manno-heptose 7-phosphate + ATP = D-glycero-beta-D-manno-heptose 1,7-bisphosphate + ADP + H(+) [RHEA:27473]
Step 4 of 4: ADP-glyceromanno-heptose 6-epimerase (EC 5.1.3.20). Genes: hldD (SAMN05421686_102262, A0A1N7JZV1)
  ADP-D-glycero-beta-D-manno-heptose = ADP-L-glycero-beta-D-manno-heptose [RHEA:17577]

Pathway: ADP-L-glycero-beta-D-manno-heptose biosynthesis (nucleotide-sugar biosynthesis) in Thalassolituus maritimus.
